Organism: Levilactobacillus bambusae. Proteins placed by automatic annotation (unreviewed entries).

Member: N-acetylglucosaminyldiphosphoundecaprenol N-acetyl-beta-D-mannosaminyltransferase (EC 2.4.1.187). Genes: DCM90_07805 (A0A2V1MWT9)
  UDP-N-acetyl-alpha-D-mannosamine + N-acetyl-alpha-D-glucosaminyl-di-trans,octa-cis-undecaprenyl diphosphate = N-acetyl-beta-D-mannosaminyl-(1->4)-N-acetyl-alpha-D-glucosaminyl di-trans,octa-cis-undecaprenyl diphosphate + UDP + H(+) [RHEA:16053]

Pathway: teichoic acid biosynthesis (cell wall biogenesis) in Levilactobacillus bambusae.
